Circadian entrainment - Eulemur rufifrons (Bennett's brown lemur)
KEGG pathway eruf04713
Organism: Eulemur rufifrons (Bennett's brown lemur) (Eukaryotes > Animals > Mammals > Primates)
Derived from the reference map by orthology, which does not show that the pathway is active here.
Only part of this genome's gene assignments is listed here.
Class: Organismal Systems > Environmental adaptation

## Interactions and regulation (reference wiring, genes placed by orthology)
* CAMK2D group (CAMK2D, CAMK2G, CAMK2B, CAMK2A) activates NOS1 by phosphorylation.
* CAMK2D group indirectly activates MAPK3/MAPK1.
* NOS1 is linked to MAPK3/MAPK1 via Nitric oxide.
* ITPR1 is linked to NOS1 via Calcium cation.
* RYR1/RYR2/RYR3 is linked to NOS1 via Calcium cation.
* GNAI1 group (GNAI1, GNAI2, GNAI3, GNAO1, GNB1, GNB4, GNB5, GNG3, GNG4, GNG5, GNG7, GNG10, GNG11, GNG12, GNGT1, GNGT2) indirectly activates MAPK3/MAPK1.
* L-Glutamate is linked to GRIA1 group (GRIA1, GRIA2, GRIA3, GRIA4) and GRIN1/GRIN2A/GRIN2D (relation type not given).
* GRIN1/GRIN2A/GRIN2D is linked to NOS1 via Calcium cation.
* GRIN1/GRIN2A/GRIN2D indirectly activates CACNA1G/CACNA1H/CACNA1I.
* CACNA1G/CACNA1H/CACNA1I is linked to NOS1 via Calcium cation.
* GRIA1 group indirectly activates GRIN1/GRIN2A/GRIN2D.
* GRIN1/GRIN2A/GRIN2D indirectly activates CACNA1C/CACNA1D.
* CACNA1C/CACNA1D is linked to NOS1 via Calcium cation.
* NOS1 is linked to GUCY1A2 group (GUCY1A2, GUCY1A1, GUCY1B1, 138382464 [GUCY1B]) via Nitric oxide.
* GUCY1A2 group is linked to PRKG1/PRKG2 via 3',5'-Cyclic GMP.
* PRKG1/PRKG2 indirectly activates CREB1.
* CREB1 induces expression of PER1/PER3 and FOS.
* ADCYAP1 activates ADCYAP1R1.
* ADCYAP1R1 activates GNB1 group (GNB1, GNB4, GNB5, GNG3, GNG4, GNG5, GNG7, GNG10, GNG11, GNG12, GNGT1, GNGT2).
* GNB1 group activates ADCY1 group (ADCY1, ADCY2, ADCY3, ADCY4, ADCY5, ADCY6, ADCY7, ADCY8, ADCY9).
* ADCY1 group is linked to PRKACA/PRKACB via 3',5'-Cyclic AMP.
* PRKACA/PRKACB activates CREB1 by phosphorylation.
* GNB1 group indirectly activates MAPK3/MAPK1.
* Melatonin is linked to MTNR1B and MTNR1A (relation type not given).
* MTNR1B activates GNAI2 group (GNAI1, GNAI2, GNAI3, GNB1, GNB4, GNB5, GNG3, GNG4, GNG5, GNG7, GNG10, GNG11, GNG12, GNGT1, GNGT2) and GNAQ group (GNAQ, GNB1, GNB4, GNB5, GNG3, GNG4, GNG5, GNG7, GNG10, GNG11, GNG12, GNGT1, GNGT2).
* GNAI2 group inhibits ADCY1 group.
* GNAQ group activates PLCB2 group (PLCB2, PLCB3, PLCB1, PLCB4).
* PLCB2 group is linked to PRKCA/PRKCB/PRKCG via Diacylglycerol.
* MTNR1A activates GNAI2 group.
* GNAI2 group activates KCNJ3 group (KCNJ3, KCNJ6, KCNJ9, KCNJ5).

## Genes
* PRKCA (138392202): classical protein kinase C alpha type [K02677; EC 2.7.11.13]
* MTNR1A (138399040): melatonin receptor type 1A [K04285]
* MTNR1B (138384809): melatonin receptor type 1B [K04286]
* PRKACA (138389149): protein kinase A [K04345; EC 2.7.11.11]
* PRKACB (138389636): protein kinase A [K04345; EC 2.7.11.11]
* GNG12 (138389591): guanine nucleotide-binding protein G(I)/G(S)/G(O) subunit gamma-12 [K04347]
* MAPK3 (138394041): mitogen-activated protein kinase 1/3 [K04371; EC 2.7.11.24]
* MAPK1 (138401920): mitogen-activated protein kinase 1/3 [K04371; EC 2.7.11.24]
* FOS (138380739): proto-oncogene protein c-fos [K04379]
* CAMK2D (138375514): calcium/calmodulin-dependent protein kinase (CaM kinase) II [K04515; EC 2.7.11.17]
* CAMK2G (138376203): calcium/calmodulin-dependent protein kinase (CaM kinase) II [K04515; EC 2.7.11.17]
* CAMK2B (138377307): calcium/calmodulin-dependent protein kinase (CaM kinase) II [K04515; EC 2.7.11.17]
* CAMK2A (138393213): calcium/calmodulin-dependent protein kinase (CaM kinase) II [K04515; EC 2.7.11.17]
* GNAO1 (138373966): guanine nucleotide-binding protein G(o) subunit alpha isoform X1 [K04534]
* GNB1 (138379604): guanine nucleotide-binding protein G(I)/G(S)/G(T) subunit beta-1 [K04536]
* GNB4 (138386473): guanine nucleotide-binding protein subunit beta-4 [K04538]
* GNB5 (138375830): guanine nucleotide-binding protein subunit beta-5 [K04539]
* GNG3 (138385320): guanine nucleotide-binding protein G(I)/G(S)/G(O) subunit gamma-3 [K04540]
* GNG4 (138393485): guanine nucleotide-binding protein G(I)/G(S)/G(O) subunit gamma-4 [K04541]
* GNG5 (138389640): guanine nucleotide-binding protein G(I)/G(S)/G(O) subunit gamma-5 [K04542]
* GNG7 (138402106): guanine nucleotide-binding protein G(I)/G(S)/G(O) subunit gamma-7 [K04543]
* GNG10 (138387490): guanine nucleotide-binding protein G(I)/G(S)/G(O) subunit gamma-10 [K04545]
* GNG11 (138377245): guanine nucleotide-binding protein G(I)/G(S)/G(O) subunit gamma-11 [K04546]
* GNGT1 (138377399): guanine nucleotide-binding protein G(T) subunit gamma-T1 [K04548]
* GNGT2 (138391485): guanine nucleotide-binding protein G(I)/G(S)/G(O) subunit gamma-T2 [K04549]
* ADCYAP1R1 (138377178): pituitary adenylate cyclase-activating polypeptide type I receptor [K04587]
* GNAI1 (138377567): guanine nucleotide-binding protein G(i) subunit alpha [K04630]
* GNAI2 (138388180): guanine nucleotide-binding protein G(i) subunit alpha [K04630]
* GNAI3 (138390904): guanine nucleotide-binding protein G(i) subunit alpha [K04630]
* GNAQ (138388349): guanine nucleotide-binding protein G(q) subunit alpha [K04634]
* CACNA1C (138396282): voltage-dependent calcium channel L type alpha-1C [K04850]
* CACNA1D (138388235): voltage-dependent calcium channel L type alpha-1D [K04851]
* CACNA1G (138391461): voltage-dependent calcium channel T type alpha-1G [K04854]
* CACNA1H (138394409): voltage-dependent calcium channel T type alpha-1H [K04855]
* CACNA1I (138397388): voltage-dependent calcium channel T type alpha-1I [K04856]
* ITPR1 (138388265): inositol 1,4,5-triphosphate receptor type 1 [K04958]
* RYR1 (138374116): ryanodine receptor 1 [K04961]
* RYR2 (138393426): ryanodine receptor 2 [K04962]
* RYR3 (138398081): ryanodine receptor 3 [K04963]
* KCNJ3 (138386222): potassium inwardly-rectifying channel subfamily J member 3 [K04997]
* KCNJ5 (138383644): potassium inwardly-rectifying channel subfamily J member 5 [K04999]
* KCNJ6 (138387826): potassium inwardly-rectifying channel subfamily J member 6 [K05000]
* KCNJ9 (138389847): potassium inwardly-rectifying channel subfamily J member 9 [K05002]
* GRIA1 (138393191): glutamate receptor 1 [K05197]
* GRIA2 (138399059): glutamate receptor 2 [K05198]
* GRIA3 (138379082): glutamate receptor 3 [K05199]
* GRIA4 (138383867): glutamate receptor 4 [K05200]
* GRIN1 (138387699): glutamate receptor ionotropic, NMDA 1 [K05208]
* GRIN2A (138394311): glutamate receptor ionotropic, NMDA 2A [K05209]
* GRIN2D (138374536): glutamate receptor ionotropic, NMDA 2D [K05212]
* ADCYAP1 (138383372): pituitary adenylate cyclase-activating polypeptide [K05262]
* PLCB2 (138376942): phosphatidylinositol phospholipase C, beta [K05858; EC 3.1.4.11]
* PLCB3 (138385371): phosphatidylinositol phospholipase C, beta [K05858; EC 3.1.4.11]
* PLCB1 (138400531): phosphatidylinositol phospholipase C, beta [K05858; EC 3.1.4.11]
* PLCB4 (138400764): phosphatidylinositol phospholipase C, beta [K05858; EC 3.1.4.11]
* CREB1 (138383111): cyclic AMP-responsive element-binding protein 1 [K05870]
* PRKG1 (138376651): cGMP-dependent protein kinase 1 [K07376; EC 2.7.11.12]
* ADCY1 (138377443): adenylate cyclase 1 [K08041; EC 4.6.1.1]
* ADCY2 (138397966): adenylate cyclase 2 [K08042; EC 4.6.1.1]
* ADCY3 (138400210): adenylate cyclase 3 [K08043; EC 4.6.1.1]
* ADCY4 (138394354): adenylate cyclase 4 [K08044; EC 4.6.1.1]
* ADCY5 (138387925): adenylate cyclase 5 [K08045; EC 4.6.1.1]
* ADCY6 (138397209): adenylate cyclase 6 [K08046; EC 4.6.1.1]
* ADCY7 (138373719): adenylate cyclase 7 [K08047; EC 4.6.1.1]
* ADCY8 (138381628): adenylate cyclase 8 [K08048; EC 4.6.1.1]
* ADCY9 (138394715): adenylate cyclase 9 [K08049; EC 4.6.1.1]
* GUCY1A2 (138383861): guanylate cyclase soluble subunit alpha [K12318; EC 4.6.1.2]
* GUCY1A1 (138398668): guanylate cyclase soluble subunit alpha [K12318; EC 4.6.1.2]
* 138382464: guanylate cyclase soluble subunit beta [K12319; EC 4.6.1.2]
* GUCY1B1 (138398671): guanylate cyclase soluble subunit beta [K12319; EC 4.6.1.2]
* NOS1 (138401873): nitric-oxide synthase, brain [K13240; EC 1.14.13.39]
* PRKG2 (138393985): cGMP-dependent protein kinase 2 [K19477; EC 2.7.11.12]
* PRKCB (138394202): classical protein kinase C beta type [K19662; EC 2.7.11.13]
* PRKCG (138374514): classical protein kinase C gamma type [K19663; EC 2.7.11.13]
* PER1 (138391907): period circadian protein 1 [K21944]
* PER3 (138390422): period circadian protein 3 [K21945]
